MapMan bin: DNA damage response > DNA damage sensing and signalling > ATM pathway > MRN damage sensor complex > component MRE11
Species: Zea mays
Database: MapMan bin assignment (MapMan store resource 537)
Identifier: 14.1.1.1.1
Parent bin: DNA damage response > DNA damage sensing and signalling > ATM pathway > MRN damage sensor complex

Genes assigned to this bin (2):
- LOC100285133 (double-strand break repair protein MRE11)
- Zm00001d049475
